Organism: Zostera marina
Source: PlantRegMap (part 1 of 2)
Method: promoter scan with the factor's binding motif, no further support

Genes with the motif in their promoter (3427):
Zosma160g00280 Zosma168g00060 Zosma159g00420 Zosma325g00010 Zosma38g00910 Zosma172g00250 Zosma425g00190 Zosma223g00200 Zosma7g01470 Zosma54g00840 Zosma69g00800 Zosma1g01650 Zosma4g00160 Zosma168g00180 Zosma75g00390 Zosma117g00640 Zosma30g00700 Zosma1g01500 Zosma71g00520 Zosma57g00160 Zosma265g00170 Zosma58g00720 Zosma9g01340 Zosma246g00190 Zosma54g01080
Zosma87g00400 Zosma383g00030 Zosma21g00260 Zosma43g00410 Zosma9g00300 Zosma85g01160 Zosma36g00690 Zosma183g00330 Zosma20g00830 Zosma215g00060 Zosma116g00220 Zosma93g00560 Zosma52g00880 Zosma44g00590 Zosma309g00090 Zosma166g00740 Zosma330g00070 Zosma2g02510 Zosma31g01030 Zosma69g00160 Zosma27g00670 Zosma332g00040 Zosma23g00930 Zosma76g01060 Zosma674g00020
Zosma5g02480 Zosma6g01140 Zosma41g01410 Zosma93g00730 Zosma219g00090 Zosma96g00130 Zosma78g00120 Zosma91g00700 Zosma85g00220 Zosma129g00120 Zosma202g00180 Zosma2g02420 Zosma381g00030 Zosma13g00400 Zosma1g02740 Zosma105g00220 Zosma138g00060 Zosma65g00800 Zosma243g00090 Zosma6g01380 Zosma22g00900 Zosma313g00230 Zosma56g00530 Zosma2g00510 Zosma39g00070
Zosma161g00050 Zosma277g00040 Zosma166g00310 Zosma72g00250 Zosma146g00830 Zosma161g00460 Zosma7g01390 Zosma5g02300 Zosma38g00550 Zosma56g00240 Zosma20g00390 Zosma91g00910 Zosma54g00300 Zosma241g00290 Zosma67g00030 Zosma2g02260 Zosma85g00570 Zosma175g00440 Zosma513g00060 Zosma54g00720 Zosma1g02280 Zosma22g01400 Zosma37g00810 Zosma314g00090 Zosma111g00110
Zosma16g00920 Zosma9g01430 Zosma216g00170 Zosma5g02800 Zosma11g00230 Zosma55g00410 Zosma88g00430 Zosma65g00450 Zosma12g00380 Zosma37g01320 Zosma161g00830 Zosma99g00120 Zosma97g00740 Zosma52g00930 Zosma129g00180 Zosma5g00340 Zosma207g00280 Zosma105g00650 Zosma10g00260 Zosma148g00190 Zosma162g00030 Zosma117g00350 Zosma266g00020 Zosma107g00350 Zosma4g01400
Zosma1g02950 Zosma182g00040 Zosma490g00060 Zosma345g00110 Zosma77g00630 Zosma465g00010 Zosma339g00030 Zosma199g00210 Zosma19g00890 Zosma78g00310 Zosma123g00800 Zosma9g01250 Zosma241g00390 Zosma114g00990 Zosma12g00340 Zosma1552g00010 Zosma235g00290 Zosma8g01050 Zosma60g00380 Zosma85g00390 Zosma84g00280 Zosma10g01370 Zosma121g00010 Zosma490g00010 Zosma12g00560
Zosma74g00820 Zosma2g03040 Zosma1g02830 Zosma82g00800 Zosma70g00410 Zosma18g00720 Zosma1g01160 Zosma193g00080 Zosma17g00510 Zosma52g01070 Zosma236g00040 Zosma184g00010 Zosma265g00120 Zosma6g00800 Zosma32g00970 Zosma109g00270 Zosma81g00150 Zosma203g00340 Zosma97g00100 Zosma172g00260 Zosma92g00010 Zosma117g00490 Zosma49g01070 Zosma27g01190 Zosma174g00090
Zosma52g01190 Zosma206g00030 Zosma251g00070 Zosma4g01150 Zosma96g00590 Zosma115g00310 Zosma56g00700 Zosma161g00430 Zosma303g00110 Zosma117g00500 Zosma77g00490 Zosma34g00090 Zosma118g00390 Zosma85g01170 Zosma408g00140 Zosma101g00850 Zosma37g00080 Zosma27g00060 Zosma168g00140 Zosma156g00070 Zosma323g00200 Zosma38g00130 Zosma72g00710 Zosma387g00030 Zosma40g00510
Zosma62g00200 Zosma41g00610 Zosma15g00690 Zosma156g00200 Zosma767g00010 Zosma98g00080 Zosma1g00350 Zosma72g00640 Zosma22g00700 Zosma77g00650 Zosma72g00690 Zosma6g00670 Zosma107g00240 Zosma175g00420 Zosma20g00010 Zosma2g00910 Zosma2598g00010 Zosma5g00660 Zosma208g00430 Zosma26g01460 Zosma262g00010 Zosma228g00180 Zosma98g00320 Zosma95g00550 Zosma172g00460
Zosma3g01960 Zosma68g00300 Zosma65g00700 Zosma79g00150 Zosma507g00010 Zosma180g00220 Zosma25g00700 Zosma38g00700 Zosma317g00120 Zosma27g01020 Zosma21g00740 Zosma296g00120 Zosma68g00190 Zosma117g00200 Zosma78g00660 Zosma189g00220 Zosma29g00880 Zosma98g00160 Zosma8216g00010 Zosma73g00120 Zosma67g00550 Zosma13g00240 Zosma6g00770 Zosma153g00040 Zosma31g01350
Zosma376g00180 Zosma409g00070 Zosma22g00920 Zosma56g00710 Zosma5g01060 Zosma132g00100 Zosma85g00160 Zosma41g00380 Zosma38g00980 Zosma125g00360 Zosma10g00560 Zosma122g00490 Zosma425g00040 Zosma189g00640 Zosma63g00330 Zosma158g00350 Zosma37g00830 Zosma168g00100 Zosma188g00220 Zosma4g00940 Zosma21g00390 Zosma408g00070 Zosma26g01390 Zosma13g01160 Zosma155g00300
Zosma98g00290 Zosma20g01130 Zosma337g00020 Zosma135g00240 Zosma13g00870 Zosma148g00310 Zosma18g00760 Zosma107g00690 Zosma235g00040 Zosma29g00960 Zosma176g00310 Zosma112g00290 Zosma249g00150 Zosma248g00320 Zosma51g00020 Zosma167g00080 Zosma166g00010 Zosma152g00150 Zosma3g00880 Zosma174g00300 Zosma111g00460 Zosma3g01970 Zosma166g00370 Zosma425g00210 Zosma81g00390
Zosma294g00260 Zosma386g00030 Zosma1g00360 Zosma162g00450 Zosma64g00670 Zosma3g01740 Zosma167g00040 Zosma96g00490 Zosma24g01200 Zosma22g00660 Zosma548g00070 Zosma79g00480 Zosma66g00330 Zosma2g00490 Zosma108g00370 Zosma1g03880 Zosma122g00170 Zosma81g00940 Zosma425g00010 Zosma4g01280 Zosma71g00020 Zosma96g00480 Zosma38g00610 Zosma80g00360 Zosma161g00150
Zosma72g00460 Zosma84g00200 Zosma70g00680 Zosma26g00880 Zosma331g00100 Zosma106g00610 Zosma81g00210 Zosma40g00600 Zosma120g00440 Zosma13g00640 Zosma3g01680 Zosma2g01980 Zosma149g00360 Zosma161g00470 Zosma11g01150 Zosma798g00010 Zosma96g00270 Zosma44g01380 Zosma42g01020 Zosma89g00720 Zosma18g00680 Zosma148g00200 Zosma524g00030 Zosma41g01420 Zosma342g00160
Zosma93g00040 Zosma418g00040 Zosma39g00050 Zosma267g00290 Zosma15g01320 Zosma26g00660 Zosma113g00590 Zosma164g00130 Zosma58g00090 Zosma391g00030 Zosma87g00940 Zosma111g00270 Zosma39g00650 Zosma168g00150 Zosma413g00020 Zosma41g01030 Zosma474g00050 Zosma4g01020 Zosma37g01260 Zosma225g00220 Zosma6g01360 Zosma69g00600 Zosma7g01870 Zosma58g00450 Zosma289g00260
Zosma42g01170 Zosma56g00680 Zosma125g00150 Zosma3g01580 Zosma29g00080 Zosma43g00520 Zosma9g00790 Zosma81g00400 Zosma3g02040 Zosma5g02290 Zosma41g00450 Zosma153g00160 Zosma150g00040 Zosma5g01720 Zosma83g00520 Zosma86g00550 Zosma116g00540 Zosma13g00450 Zosma214g00430 Zosma132g00300 Zosma185g00490 Zosma41g00770 Zosma8124g00010 Zosma344g00070 Zosma37g00700
Zosma18g01310 Zosma31g00370 Zosma135g00480 Zosma179g00130 Zosma169g00510 Zosma116g00820 Zosma146g00170 Zosma202g00150 Zosma135g00300 Zosma146g00550 Zosma159g00210 Zosma14g00880 Zosma35g00440 Zosma87g00610 Zosma170g00560 Zosma162g00210 Zosma179g00110 Zosma33g00970 Zosma100g00020 Zosma24g00160 Zosma34g00190 Zosma115g00040 Zosma162g00250 Zosma361g00090 Zosma24g01390
Zosma3g01210 Zosma16g00760 Zosma42g00860 Zosma166g00650 Zosma283g00120 Zosma69g00730 Zosma106g00180 Zosma767g00020 Zosma324g00120 Zosma9953g00020 Zosma209g00090 Zosma54g00930 Zosma20g01360 Zosma32g00490 Zosma228g00150 Zosma1g02670 Zosma442g00030 Zosma15g00580 Zosma27g00310 Zosma2g01050 Zosma86g00380 Zosma345g00140 Zosma30g00170 Zosma14g01630 Zosma10g00150
Zosma237g00150 Zosma376g00040 Zosma104g00420 Zosma198g00210 Zosma379g00150 Zosma110g00240 Zosma205g00400 Zosma81g00900 Zosma121g00340 Zosma156g00320 Zosma17g01300 Zosma44g01470 Zosma162g00340 Zosma14g01620 Zosma114g00890 Zosma34g01030 Zosma181g00020 Zosma240g00070 Zosma254g00040 Zosma88g00070 Zosma196g00480 Zosma29g00490 Zosma5g02980 Zosma58g00400 Zosma142g00240
Zosma35g00540 Zosma101g00100 Zosma4g00930 Zosma7g01520 Zosma82g00630 Zosma112g00310 Zosma158g00300 Zosma28g00470 Zosma136g00310 Zosma315g00020 Zosma217g00280 Zosma9g01470 Zosma154g00030 Zosma212g00080 Zosma282g00020 Zosma78g00680 Zosma27g00720 Zosma44g00950 Zosma340g00120 Zosma192g00230 Zosma239g00270 Zosma65g00260 Zosma342g00070 Zosma58g00970 Zosma25g00600
Zosma339g00080 Zosma78g00090 Zosma407g00010 Zosma6g02260 Zosma15g00120 Zosma44g01120 Zosma215g00330 Zosma54g00610 Zosma171g00490 Zosma92g00870 Zosma97g00270 Zosma44g00860 Zosma108g00360 Zosma194g00140 Zosma101g00390 Zosma38g01290 Zosma306g00070 Zosma7g00120 Zosma271g00020 Zosma160g00290 Zosma64g00740 Zosma30g00110 Zosma192g00180 Zosma4g01720 Zosma38g01390
Zosma55g00740 Zosma425g00170 Zosma323g00100 Zosma9g00100 Zosma202g00370 Zosma82g00220 Zosma82g00080 Zosma132g00650 Zosma166g00630 Zosma10g00250 Zosma67g00170 Zosma53g00950 Zosma6g01880 Zosma52g01130 Zosma248g00340 Zosma114g00780 Zosma109g00520 Zosma70g00820 Zosma2g03340 Zosma58g00070 Zosma128g00240 Zosma48g00870 Zosma24g00780 Zosma26g01160 Zosma28g00930
Zosma383g00080 Zosma38g00310 Zosma1g00120 Zosma253g00160 Zosma77g00880 Zosma101g00690 Zosma40g00100 Zosma28g00770 Zosma164g00230 Zosma101g00210 Zosma112g00270 Zosma28g00780 Zosma10g01360 Zosma8g01470 Zosma72g00070 Zosma643g00020 Zosma65g00230 Zosma52g00670 Zosma23g01500 Zosma24g01030 Zosma74g00220 Zosma26g00100 Zosma86g00360 Zosma49g00660 Zosma43g00100
Zosma317g00050 Zosma223g00210 Zosma4g00660 Zosma98g00210 Zosma10g00600 Zosma207g00230 Zosma138g00100 Zosma34g01090 Zosma64g00900 Zosma79g00110 Zosma203g00250 Zosma43g00400 Zosma150g00390 Zosma81g01130 Zosma18g00350 Zosma154g00500 Zosma49g00680 Zosma292g00140 Zosma643g00030 Zosma77g00960 Zosma228g00170 Zosma2g01660 Zosma28g00270 Zosma29g01050 Zosma88g00370
Zosma1g00550 Zosma37g00990 Zosma4g01680 Zosma198g00150 Zosma125g00690 Zosma342g00120 Zosma83g00340 Zosma16g01710 Zosma237g00090 Zosma49g01020 Zosma15g01250 Zosma8g00040 Zosma486g00170 Zosma91g00630 Zosma32g00150 Zosma62g00030 Zosma101g00060 Zosma202g00270 Zosma268g00100 Zosma77g00620 Zosma92g00910 Zosma229g00030 Zosma125g00160 Zosma6g01370 Zosma207g00240
Zosma151g00180 Zosma1g00300 Zosma172g00470 Zosma2082g00020 Zosma41g00290 Zosma29g00320 Zosma1g01530 Zosma78g00200 Zosma15g01660 Zosma1g00380 Zosma20g00130 Zosma43g00750 Zosma193g00290 Zosma77g00110 Zosma324g00050 Zosma14g01360 Zosma88g00780 Zosma17g00370 Zosma1g02570 Zosma42g01120 Zosma116g00270 Zosma189g00540 Zosma4g00400 Zosma20g01450 Zosma227g00010
Zosma112g00380 Zosma41g00780 Zosma42g01010 Zosma30g01260 Zosma65g00360 Zosma149g00200 Zosma122g00040 Zosma16g00030 Zosma16g00970 Zosma323g00070 Zosma146g00460 Zosma95g00180 Zosma366g00140 Zosma230g00240 Zosma82g00610 Zosma135g00330 Zosma42g01160 Zosma163g00180 Zosma14g01320 Zosma25g01470 Zosma70g00420 Zosma2g01680 Zosma230g00250 Zosma93g00110 Zosma185g00530
Zosma270g00200 Zosma29g00610 Zosma25g00770 Zosma80g00220 Zosma209g00080 Zosma372g00120 Zosma1g00970 Zosma290g00120 Zosma99g00650 Zosma101g00150 Zosma29g00090 Zosma107g00820 Zosma85g01300 Zosma339g00090 Zosma7g00280 Zosma248g00040 Zosma2g01570 Zosma125g00610 Zosma395g00020 Zosma65g00770 Zosma43g00150 Zosma1109g00020 Zosma4g00360 Zosma5g01700 Zosma12g00140
Zosma53g00170 Zosma174g00430 Zosma46g00280 Zosma351g00120 Zosma194g00100 Zosma19g00800 Zosma1g02500 Zosma128g00180 Zosma291g00210 Zosma161g00370 Zosma386g00040 Zosma49g00850 Zosma40g00570 Zosma538g00040 Zosma64g00490 Zosma270g00010 Zosma1g02230 Zosma304g00030 Zosma2g02450 Zosma172g00330 Zosma34g01330 Zosma106g00140 Zosma93g00330 Zosma23g00050 Zosma20g01240
Zosma54g01130 Zosma28g00890 Zosma89g00120 Zosma107g00750 Zosma55g00570 Zosma199g00060 Zosma42g01190 Zosma271g00270 Zosma92g00690 Zosma185g00570 Zosma30g00180 Zosma395g00050 Zosma14g00860 Zosma38g00080 Zosma24g00030 Zosma192g00500 Zosma11g00780 Zosma522g00050 Zosma3g00600 Zosma41g00370 Zosma10g01390 Zosma78g00480 Zosma33g00690 Zosma313g00240 Zosma107g00140
Zosma69g00070 Zosma44g00260 Zosma5g02350 Zosma331g00030 Zosma6g00540 Zosma116g00750 Zosma2g01500 Zosma66g00150 Zosma181g00150 Zosma7g00190 Zosma1g03160 Zosma860g00020 Zosma43g00640 Zosma238g00040 Zosma33g00460 Zosma235g00260 Zosma107g00300 Zosma3g02030 Zosma200g00130 Zosma79g00320 Zosma291g00140 Zosma16g01470 Zosma2g01350 Zosma144g00290 Zosma287g00130
Zosma35g00090 Zosma113g00050 Zosma74g01220 Zosma41g00710 Zosma82g00330 Zosma33g01170 Zosma16g01520 Zosma1g00440 Zosma41g00910 Zosma98g00530 Zosma49g00800 Zosma132g00040 Zosma10g00290 Zosma53g00690 Zosma3g00540 Zosma173g00080 Zosma5g02340 Zosma330g00020 Zosma68g00560 Zosma56g00790 Zosma80g00150 Zosma43g00690 Zosma16g00580 Zosma568g00040 Zosma53g00810
Zosma81g01060 Zosma177g00220 Zosma98g00090 Zosma12g00220 Zosma105g00280 Zosma216g00360 Zosma31g01070 Zosma19g01400 Zosma252g00040 Zosma222g00040 Zosma118g00010 Zosma59g00250 Zosma127g00190 Zosma47g00250 Zosma9g00630 Zosma10g00610 Zosma156g00150 Zosma27g00500 Zosma123g00710 Zosma288g00330 Zosma106g00320 Zosma91g00790 Zosma202g00160 Zosma40g00060 Zosma290g00110
Zosma72g00800 Zosma655g00010 Zosma215g00320 Zosma64g00820 Zosma59g00440 Zosma85g00380 Zosma74g00250 Zosma81g01040 Zosma42g00600 Zosma26g00900 Zosma107g00490 Zosma65g00870 Zosma79g00440 Zosma38g00090 Zosma135g00470 Zosma63g00340 Zosma54g00870 Zosma67g00540 Zosma486g00130 Zosma586g00020 Zosma576g00010 Zosma86g00290 Zosma15g01290 Zosma100g00220 Zosma181g00050
Zosma4g01080 Zosma1g00930 Zosma122g00870 Zosma199g00190 Zosma2g02630 Zosma165g00050 Zosma165g00230 Zosma23g01400 Zosma53g00190 Zosma142g00030 Zosma69g00360 Zosma133g00460 Zosma6g00110 Zosma17g01200 Zosma6g01840 Zosma85g01120 Zosma14g00090 Zosma267g00180 Zosma120g00450 Zosma287g00180 Zosma92g00310 Zosma15g01270 Zosma41g00730 Zosma42g01140 Zosma95g00310
Zosma137g00030 Zosma162g00490 Zosma37g00620 Zosma122g00210 Zosma20g00890 Zosma691g00030 Zosma113g00610 Zosma373g00270 Zosma2g00780 Zosma166g00620 Zosma54g00600 Zosma335g00010 Zosma7g00400 Zosma37g01150 Zosma324g00190 Zosma181g00310 Zosma234g00210 Zosma30g00500 Zosma32g00700 Zosma134g00200 Zosma34g00610 Zosma82g00110 Zosma114g00640 Zosma37g00550 Zosma38g00930
Zosma182g00300 Zosma20g01440 Zosma17g00700 Zosma75g00370 Zosma37g00820 Zosma50g00180 Zosma112g00010 Zosma289g00090 Zosma129g00110 Zosma401g00080 Zosma169g00080 Zosma33g00640 Zosma375g00050 Zosma54g00350 Zosma54g00150 Zosma192g00190 Zosma643g00040 Zosma65g00350 Zosma1g03320 Zosma7g01690 Zosma82g00700 Zosma56g00130 Zosma28g00160 Zosma182g00030 Zosma52g01200
Zosma5g01890 Zosma52g00190 Zosma38g00100 Zosma202g00520 Zosma1g00600 Zosma114g01010 Zosma81g01230 Zosma44g00540 Zosma70g00080 Zosma1g02730 Zosma135g00110 Zosma97g00150 Zosma56g01040 Zosma93g00910 Zosma5g02600 Zosma5g01210 Zosma172g00500 Zosma310g00050 Zosma177g00380 Zosma200g00320 Zosma173g00160 Zosma60g00020 Zosma40g00270 Zosma213g00130 Zosma196g00350
Zosma120g00200 Zosma68g00390 Zosma136g00270 Zosma189g00050 Zosma222g00030 Zosma79g00430 Zosma8g00340 Zosma5g03030 Zosma106g00550 Zosma82g00960 Zosma1g01660 Zosma106g00160 Zosma208g00470 Zosma38g00190 Zosma259g00110 Zosma1249g00030 Zosma11g00240 Zosma107g00740 Zosma5g00110 Zosma13g00830 Zosma25g00180 Zosma383g00070 Zosma228g00230 Zosma128g00350 Zosma201g00190
Zosma97g00800 Zosma186g00010 Zosma120g00590 Zosma156g00400 Zosma2g03160 Zosma14g01210 Zosma47g00640 Zosma48g00590 Zosma35g00010 Zosma37g00120 Zosma148g00230 Zosma162g00040 Zosma64g00170 Zosma21g00470 Zosma240g00050 Zosma230g00120 Zosma4g01430 Zosma1g02170 Zosma25g00320 Zosma76g00280 Zosma127g00120 Zosma198g00110 Zosma106g00750 Zosma52g00710 Zosma226g00200
Zosma26g00800 Zosma462g00050 Zosma204g00080 Zosma35g00360 Zosma85g00940 Zosma51g00030 Zosma125g00700 Zosma26g00480 Zosma21g00680 Zosma5g00330 Zosma2g00920 Zosma126g00020 Zosma98g00380 Zosma10g00300 Zosma61g00050 Zosma247g00020 Zosma18g01320 Zosma106g00330 Zosma11g00950 Zosma118g00400 Zosma84g00470 Zosma16g00820 Zosma8g01980 Zosma123g00150 Zosma106g00710
Zosma9g01220 Zosma89g00270 Zosma642g00010 Zosma200g00160 Zosma5g02200 Zosma109g00020 Zosma323g00010 Zosma7g01460 Zosma103g00400 Zosma113g00670 Zosma14g01190 Zosma77g00450 Zosma27g01340 Zosma441g00010 Zosma223g00330 Zosma262g00120 Zosma52g00250 Zosma522g00060 Zosma52g01210 Zosma29g00440 Zosma88g00730 Zosma41g01090 Zosma96g00690 Zosma27g01030 Zosma29g00600
Zosma125g00140 Zosma234g00040 Zosma170g00220 Zosma182g00370 Zosma13g00650 Zosma14g01040 Zosma438g00030 Zosma2g00210 Zosma104g00210 Zosma107g00450 Zosma40g00380 Zosma176g00320 Zosma78g00080 Zosma7g01200 Zosma240g00080 Zosma353g00090 Zosma2g02100 Zosma38g00740 Zosma31g00360 Zosma390g00020 Zosma80g00390 Zosma495g00030 Zosma31g01240 Zosma436g00040 Zosma2g01010
Zosma124g00340 Zosma44g00750 Zosma4g01760 Zosma304g00120 Zosma101g00860 Zosma25g00680 Zosma265g00180 Zosma202g00110 Zosma4g01420 Zosma3g00120 Zosma5g02900 Zosma137g00270 Zosma13g00250 Zosma27g01060 Zosma122g00520 Zosma104g00110 Zosma4g00680 Zosma147g00130 Zosma82g00400 Zosma121g00330 Zosma303g00120 Zosma89g00710 Zosma2g00260 Zosma142g00280 Zosma126g00150
Zosma179g00120 Zosma188g00110 Zosma15g00030 Zosma307g00280 Zosma162g00020 Zosma350g00100 Zosma135g00290 Zosma6g00680 Zosma375g00200 Zosma10g01250 Zosma102g00200 Zosma155g00030 Zosma50g00130 Zosma170g00380 Zosma33g00490 Zosma25g01450 Zosma19g00040 Zosma223g00470 Zosma65g00750 Zosma150g00140 Zosma21g00640 Zosma303g00130 Zosma207g00210 Zosma224g00390 Zosma126g00210
Zosma33g00360 Zosma2g02170 Zosma81g00540 Zosma253g00180 Zosma23g00040 Zosma22g01240 Zosma87g00880 Zosma782g00030 Zosma5g00180 Zosma5g02540 Zosma410g00070 Zosma15g01530 Zosma189g00490 Zosma120g00320 Zosma66g00230 Zosma52g01380 Zosma52g00460 Zosma70g00400 Zosma24g01490 Zosma10g01480 Zosma154g00100 Zosma132g00160 Zosma240g00210 Zosma16g01660 Zosma1g01860
Zosma379g00200 Zosma24g01130 Zosma132g00420 Zosma166g00750 Zosma37g00770 Zosma3g00640 Zosma41g01230 Zosma34g01340 Zosma268g00010 Zosma207g00190 Zosma6g01830 Zosma121g00510 Zosma122g00020 Zosma282g00030 Zosma9g01360 Zosma33g00010 Zosma91g00510 Zosma3g01100 Zosma153g00170 Zosma281g00240 Zosma345g00070 Zosma216g00160 Zosma50g00280 Zosma159g00400 Zosma1g03310
Zosma3g01870 Zosma239g00280 Zosma146g00670 Zosma1g01580 Zosma13g01150 Zosma107g00070 Zosma80g00330 Zosma283g00130 Zosma487g00090 Zosma17g01130 Zosma237g00230 Zosma558g00090 Zosma269g00170 Zosma56g00840 Zosma4g00780 Zosma116g00190 Zosma113g00360 Zosma243g00130 Zosma375g00160 Zosma336g00060 Zosma182g00090 Zosma49g00270 Zosma30g00120 Zosma20g01430 Zosma24g01170
Zosma623g00040 Zosma135g00450 Zosma10g00660 Zosma338g00080 Zosma221g00050 Zosma24g01320 Zosma230g00140 Zosma265g00160 Zosma510g00010 Zosma35g00520 Zosma431g00050 Zosma2g03320 Zosma8g01350 Zosma24g00260 Zosma385g00050 Zosma38g00320 Zosma24g00680 Zosma34g00200 Zosma678g00010 Zosma52g00030 Zosma34g00170 Zosma21g00530 Zosma14g00310 Zosma427g00010 Zosma10g00690
Zosma181g00060 Zosma558g00050 Zosma4g00120 Zosma393g00100 Zosma1g02260 Zosma323g00150 Zosma249g00140 Zosma7g00930 Zosma1g02510 Zosma97g00720 Zosma135g00100 Zosma84g00240 Zosma35g00500 Zosma8g00300 Zosma289g00100 Zosma226g00310 Zosma120g00400 Zosma115g00090 Zosma376g00170 Zosma46g00480 Zosma119g00180 Zosma77g00260 Zosma338g00210 Zosma15g01540 Zosma58g00250
Zosma241g00280 Zosma215g00160 Zosma368g00010 Zosma206g00050 Zosma72g00090 Zosma212g00090 Zosma351g00160 Zosma72g00480 Zosma138g00110 Zosma5g01730 Zosma427g00020 Zosma93g00800 Zosma99g00590 Zosma127g00100 Zosma29g01640 Zosma54g00290 Zosma356g00080 Zosma198g00030 Zosma456g00040 Zosma98g00240 Zosma486g00080 Zosma16g00710 Zosma24g00540 Zosma366g00090 Zosma28g00960
Zosma22g01170 Zosma116g00340 Zosma50g00310 Zosma104g00220 Zosma91g00500 Zosma56g01230 Zosma2g01590 Zosma5g01940 Zosma410g00060 Zosma96g00140 Zosma107g00290 Zosma91g00070 Zosma124g00360 Zosma86g00420 Zosma200g00210 Zosma24g00320 Zosma149g00100 Zosma109g00390 Zosma39g00140 Zosma26g00640 Zosma93g00340 Zosma29g00620 Zosma41g00920 Zosma6g01740 Zosma67g00580
Zosma112g00520 Zosma132g00540 Zosma82g00780 Zosma185g00650 Zosma52g00780 Zosma17g01250 Zosma147g00250 Zosma155g00370 Zosma3g00460 Zosma3g01770 Zosma13g01130 Zosma47g00060 Zosma5g02870 Zosma74g00410 Zosma26g00070 Zosma55g00540 Zosma18g01170 Zosma89g00410 Zosma23g01160 Zosma52g00980 Zosma107g00470 Zosma101g00700 Zosma10g00400 Zosma122g00060 Zosma96g00250
Zosma122g00830 Zosma199g00150 Zosma65g01120 Zosma398g00020 Zosma165g00420 Zosma186g00280 Zosma476g00020 Zosma56g00660 Zosma2g02490 Zosma21g00630 Zosma186g00090 Zosma10g01560 Zosma221g00190 Zosma171g00330 Zosma17g00910 Zosma136g00130 Zosma18g01220 Zosma1g01000 Zosma58g00730 Zosma162g00480 Zosma69g00620 Zosma94g00560 Zosma251g00030 Zosma75g00550 Zosma307g00130
Zosma24g01510 Zosma23g00890 Zosma93g00410 Zosma49g00610 Zosma87g00710 Zosma69g00410 Zosma6g01950 Zosma48g00500 Zosma149g00380 Zosma69g00190 Zosma96g00230 Zosma231g00120 Zosma393g00190 Zosma149g00090 Zosma41g01020 Zosma74g00210 Zosma112g00490 Zosma482g00010 Zosma69g00030 Zosma23g00660 Zosma223g00180 Zosma85g01080 Zosma179g00160 Zosma14g00470 Zosma8g01850
Zosma21g00920 Zosma313g00030 Zosma54g01010 Zosma109g00380 Zosma122g00530 Zosma152g00200 Zosma182g00360 Zosma320g00070 Zosma34g00390 Zosma200g00120 Zosma2g03310 Zosma107g00280 Zosma54g01040 Zosma41g00350 Zosma160g00050 Zosma60g00350 Zosma160g00150 Zosma4g00830 Zosma342g00060 Zosma156g00060 Zosma375g00230 Zosma24g00820 Zosma41g00390 Zosma281g00170 Zosma5g02330
Zosma183g00300 Zosma97g00450 Zosma244g00100 Zosma6g00010 Zosma17g00710 Zosma5g02150 Zosma74g00720 Zosma215g00170 Zosma41g00720 Zosma36g00310 Zosma74g00180 Zosma116g00120 Zosma105g00510 Zosma3g00440 Zosma146g00330 Zosma16g01820 Zosma29g00560 Zosma14g01650 Zosma86g00510 Zosma63g00060 Zosma144g00220 Zosma99g00710 Zosma141g00130 Zosma127g00150 Zosma85g01200
Zosma142g00220 Zosma164g00160 Zosma96g00580 Zosma259g00040 Zosma76g00710 Zosma241g00090 Zosma185g00640 Zosma103g00190 Zosma30g00160 Zosma35g00840 Zosma69g00770 Zosma101g00370 Zosma106g00580 Zosma33g00500 Zosma24g01300 Zosma87g00570 Zosma30g00820 Zosma67g00100 Zosma391g00060 Zosma96g00720 Zosma15g01110 Zosma199g00180 Zosma48g00070 Zosma404g00040 Zosma29g01560
Zosma201g00100 Zosma174g00080 Zosma22g00690 Zosma14g00690 Zosma205g00370 Zosma1g00850 Zosma99g00350 Zosma192g00080 Zosma283g00110 Zosma54g00880 Zosma192g00320 Zosma164g00210 Zosma151g00310 Zosma86g00480 Zosma30g00370 Zosma40g00610 Zosma185g00620 Zosma558g00080 Zosma54g00080 Zosma93g00160 Zosma133g00110 Zosma548g00040 Zosma307g00120 Zosma107g00560 Zosma6g00820
Zosma113g00210 Zosma21g00130 Zosma38g00270 Zosma5g03080 Zosma143g00050 Zosma78g00280 Zosma105g00630 Zosma54g00060 Zosma17g01060 Zosma77g00940 Zosma44g01450 Zosma22g00600 Zosma240g00060 Zosma68g00330 Zosma28g01160 Zosma89g00350 Zosma241g00400 Zosma44g00810 Zosma67g00250 Zosma125g00070 Zosma150g00430 Zosma105g00140 Zosma158g00020 Zosma33g00820 Zosma48g00600
Zosma181g00360 Zosma7g00920 Zosma103g00500 Zosma302g00070 Zosma375g00100 Zosma95g00200 Zosma93g00480 Zosma399g00020 Zosma15g01120 Zosma75g00100 Zosma7g01510 Zosma3g01530 Zosma201g00060 Zosma105g00500 Zosma94g00030 Zosma58g00080 Zosma28g00170 Zosma65g00100 Zosma281g00230 Zosma37g01080 Zosma6g00660 Zosma189g00230 Zosma85g01230 Zosma10g00040 Zosma353g00040
Zosma146g00190 Zosma122g00270 Zosma334g00040 Zosma77g00740 Zosma135g00410 Zosma408g00150 Zosma43g00420 Zosma174g00020 Zosma235g00130 Zosma65g00810 Zosma37g00380 Zosma114g01090 Zosma101g00710 Zosma103g00320 Zosma14g01230 Zosma87g00060 Zosma33g00710 Zosma351g00110 Zosma154g00440 Zosma4g01410 Zosma228g00130 Zosma106g00440 Zosma14g00870 Zosma258g00040 Zosma178g00390
Zosma50g00070 Zosma17g01240 Zosma53g00960 Zosma29g01100 Zosma225g00150 Zosma46g00070 Zosma95g00500 Zosma62g00320 Zosma509g00010 Zosma16g00230 Zosma71g00410 Zosma54g00990 Zosma97g00380 Zosma116g00430 Zosma189g00060 Zosma29g00630 Zosma59g00720 Zosma243g00170 Zosma10g00200 Zosma5g02910 Zosma169g00310 Zosma125g00550 Zosma439g00020 Zosma68g00380 Zosma39g00280
Zosma35g00190 Zosma56g01030 Zosma373g00060 Zosma41g00460 Zosma52g01050 Zosma71g00560 Zosma27g01370 Zosma351g00190 Zosma1g02490 Zosma40g00090 Zosma144g00090 Zosma189g00550 Zosma278g00210 Zosma76g00040 Zosma53g00020 Zosma123g00270 Zosma56g00640 Zosma141g00300 Zosma226g00300 Zosma345g00160 Zosma75g00050 Zosma10g01210 Zosma43g00790 Zosma176g00240 Zosma206g00120
Zosma3g01480 Zosma91g00860 Zosma30g00140 Zosma84g00050 Zosma69g00150 Zosma79g00470 Zosma248g00480 Zosma25g00330 Zosma288g00020 Zosma60g00330 Zosma25g01330 Zosma49g00050 Zosma198g00070 Zosma181g00430 Zosma18g00050 Zosma28g00940 Zosma6g00600 Zosma89g00740 Zosma16g00780 Zosma18g00500 Zosma135g00360 Zosma291g00090 Zosma16g00730 Zosma87g00560 Zosma206g00100
Zosma29g00020 Zosma4g01050 Zosma57g00100 Zosma181g00400 Zosma14g00790 Zosma81g00320 Zosma155g00490 Zosma66g00370 Zosma11g00790 Zosma132g00490 Zosma37g00780 Zosma43g00780 Zosma68g00860 Zosma113g00310 Zosma16g00500 Zosma205g00360 Zosma11g00530 Zosma59g00090 Zosma57g00430 Zosma14g00570 Zosma4g01300 Zosma425g00050 Zosma86g00120 Zosma85g00150 Zosma91g00890
Zosma42g00760 Zosma5g01520 Zosma234g00170 Zosma52g00540 Zosma13g00410 Zosma15g00190 Zosma338g00190 Zosma4g01700 Zosma178g00170 Zosma248g00060 Zosma95g00440 Zosma115g00320 Zosma98g00170 Zosma64g00150 Zosma5g02640 Zosma92g00520 Zosma33g00920 Zosma64g00570 Zosma31g01130 Zosma88g00400 Zosma199g00170 Zosma132g00050 Zosma74g01100 Zosma49g00410 Zosma54g01140
Zosma287g00150 Zosma15g01490 Zosma87g00930 Zosma241g00350 Zosma29g01220 Zosma7g00450 Zosma14g01090 Zosma183g00020 Zosma85g00330 Zosma17g00200 Zosma69g01010 Zosma124g00240 Zosma11g01290 Zosma166g00760 Zosma87g00720 Zosma29g01160 Zosma100g00180 Zosma52g01350 Zosma88g00220 Zosma18g00010 Zosma87g00820 Zosma29g00640 Zosma134g00210 Zosma132g00140 Zosma125g00060
Zosma20g00040 Zosma16g00010 Zosma730g00030 Zosma223g00490 Zosma31g01120 Zosma122g00030 Zosma97g00020 Zosma159g00300 Zosma252g00270 Zosma56g00520 Zosma10g01180 Zosma53g00730 Zosma258g00250 Zosma174g00150 Zosma1g03740 Zosma3g01450 Zosma295g00030 Zosma85g00120 Zosma55g00110 Zosma96g00510 Zosma109g00220 Zosma66g00070 Zosma119g00280 Zosma7g00180 Zosma78g00980

Regulon: Zosma15g00510 targets
